Pathway: Quorum sensing - Tateyamaria sp. SN3-11
KEGG pathway tate02024
Organism: Tateyamaria sp. SN3-11 (Prokaryotes > Bacteria > Alphaproteobacteria > Tateyamaria)
The steps and any description are KEGG's general ones. This genome's genes are matched to them by orthology.
Only part of this genome's gene assignments is listed here.
Class: Cellular Processes > Cellular community - prokaryotes

## Genes
* ribA (ACMHLQ_13785): GTP cyclohydrolase II [K01497; EC 3.5.4.25]
* trpE (ACMHLQ_21260): anthranilate synthase component I [K01657; EC 4.1.3.27]
* secE (ACMHLQ_15745): preprotein translocase subunit SecE [K03073]
* secG (ACMHLQ_04555): preprotein translocase subunit SecG [K03075]
* secY (ACMHLQ_15995): preprotein translocase subunit SecY [K03076]
* ftsY (ACMHLQ_04395): fused signal recognition particle receptor [K03110]
* yajC (ACMHLQ_03880): preprotein translocase subunit YajC [K03210]
* yidC (ACMHLQ_16110): YidC/Oxa1 family membrane protein insertase [K03217]
* ribD (ACMHLQ_16950): diaminohydroxyphosphoribosylaminopyrimidine deaminase / 5-amino-6-(5-phosphoribosylamino)uracil reductase [K11752; EC 3.5.4.26, 1.1.1.193]
* ACMHLQ_01450: acyl-homoserine-lactone synthase [K20249; EC 2.3.1.184]
